MapMan bin: Nucleotide metabolism > purines > phosphotransfers > guanylate kinase
Species: Trochodendron aralioides
Database: MapMan bin assignment (PLAZA 5.0)
Identifier: 6.1.4.2
Parent bin: Nucleotide metabolism > purines > phosphotransfers

Genes assigned to this bin (6):
- TAR633G2745
- TAR629G1066
- TAR623G1095
- TAR362G1168
- TAR369G0537
- TAR633G1547
